AGORA2 Pseudobutyrivibrio ruminis AD2017: Histidine metabolism
Organism: Pseudobutyrivibrio ruminis AD2017
14 reactions and 17 genes.
Reactions are grouped by the subsystem they have in other AGORA2 strains.

1. ATP phosphoribosyltransferase, EC 2.4.2.17
   ATP + 5-Phospho-alpha-D-ribose 1-diphosphate → Diphosphate + 1-(5-Phosphoribosyl)-ATP  (cytoplasm)
   Genes: g.208698.CDS.110 or (unknown gene and g.208698.CDS.921)
   MetaNetX MNXR68424

2. phosphoribosyl-ATP pyrophosphatase, EC 3.6.1.31
   Water + 1-(5-Phosphoribosyl)-ATP → proton + Diphosphate + 1-(5-Phosphoribosyl)-AMP  (cytoplasm)
   Genes: g.208698.CDS.784 and g.208698.CDS.784
   MetaNetX MNXR4426

3. phosphoribosyl-AMP cyclohydrolase, EC 3.5.4.19
   Water + 1-(5-Phosphoribosyl)-AMP → 1-(5-Phosphoribosyl)-5-[(5-phosphoribosylamino)methylideneamino]imidazole-4-carboxamide  (cytoplasm)
   Genes: g.208698.CDS.784 and g.208698.CDS.784
   MetaNetX MNXR4424

4. 1-(5-phosphoribosyl)-5-[(5-phosphoribosylamino)methylideneamino)imidazole-4-carboxamide isomerase, EC 5.3.1.16
   1-(5-Phosphoribosyl)-5-[(5-phosphoribosylamino)methylideneamino]imidazole-4-carboxamide ⇌ 5-[(5-phospho-1-deoxyribulos-1-ylamino)methylideneamino]-1-(5-phosphoribosyl)imidazole-4-carboxamide  (cytoplasm)
   Genes: g.208698.CDS.351
   MetaNetX MNXR4439

5. Imidazole-glycerol-3-phosphate synthase, EC 2.4.2.-
   L-glutamine + 5-[(5-phospho-1-deoxyribulos-1-ylamino)methylideneamino]-1-(5-phosphoribosyl)imidazole-4-carboxamide → 5-Amino-1-(5-Phospho-D-ribosyl)imidazole-4-carboxamide + D-erythro-1-(Imidazol-4-yl)glycerol 3-phosphate + L-glutamate + proton  (cytoplasm)
   Genes: (g.208698.CDS.1091 or g.208698.CDS.716) and (g.208698.CDS.1740 or g.208698.CDS.843)
   MetaNetX MNXR31741

6. imidazoleglycerol-phosphate dehydratase, EC 4.2.1.19
   D-erythro-1-(Imidazol-4-yl)glycerol 3-phosphate → Water + 3-(Imidazol-4-yl)-2-oxopropyl phosphate  (cytoplasm)
   Genes: g.208698.CDS.201
   MetaNetX MNXR3090

7. Histidinol-phosphate aminotransferase (EC 2.6.1.9)
   2-Oxoglutarate + L-Histidinol phosphate ⇌ L-glutamate + 3-(Imidazol-4-yl)-2-oxopropyl phosphate  (cytoplasm)
   Genes: g.208698.CDS.1096 and unknown gene
   MetaNetX MNXR31722

8. histidinol-phosphatase, EC 3.1.3.15
   Water + L-Histidinol phosphate → L-Histidinol + hydrogenphosphate  (cytoplasm)
   Genes: g.208698.CDS.2030 or g.208698.CDS.1367
   MetaNetX MNXR2969

9. histidinol dehydrogenase, EC 1.1.1.23
   Water + L-Histidinol + 2 Nicotinamide adenine dinucleotide → 3 proton + L-histidine + 2 Nicotinamide adenine dinucleotide - reduced  (cytoplasm)
   Genes: g.208698.CDS.257
   MetaNetX MNXR2968

10. L-histidinol:NAD+ oxidoreductase
   L-Histidinol + Nicotinamide adenine dinucleotide ⇌ proton + L-Histidinal + Nicotinamide adenine dinucleotide - reduced  (cytoplasm)
   Genes: g.208698.CDS.257 or g.208698.CDS.257
   MetaNetX MNXR58251

11. L-histidinal:NAD+ oxidoreductase
   Water + L-Histidinal + Nicotinamide adenine dinucleotide → 2 proton + L-histidine + Nicotinamide adenine dinucleotide - reduced  (cytoplasm)
   Genes: g.208698.CDS.257 or g.208698.CDS.257
   MetaNetX MNXR59227

12. Urocanase, EC 4.2.1.49
   Water + Urocanate → 4-Imidazolone-5-propanoate  (cytoplasm)
   Genes: g.208698.CDS.1262 or g.208698.CDS.1617
   KEGG R02914; MetaNetX MNXR105150

13. Imidazolonepropionase, EC 3.5.2.7
   4-Imidazolone-5-propanoate + Water → N-Formimidoyl-L-glutamate + proton  (cytoplasm)
   Genes: g.208698.CDS.963
   Rhea 23663; KEGG R02288; MetaNetX MNXR100896

14. formimidoylglutamase, EC 3.5.3.8
   N-Formimidoyl-L-glutamate + Water + proton → Formamide + L-glutamate  (cytoplasm)
   Genes: g.208698.CDS.270
   MetaNetX MNXR33152